Organism: Avena sativa

Inferred computationally, by protein orthology, from the curated rice pathway; names of forms and residue numbers follow that pathway's proteins.

Steps (the source gives no order):

Step 1. dihydrokaempferol + NADPH + H+ + O2 -> dihydroquercetin + NADP+ + H2O
Equation: dihydrokaempferol + NADPH + H+ + O2 => dihydroquercetin + NADP+ + H2O
Takes place in: cytosol
Enzyme or catalyst: flavonoid-3-hydroxylase, flavonoid 3'-monooxygenase activity (EC 1.14.14.82)
Where:
  dihydroquercetin = (+)-taxifolin
  flavonoid-3-hydroxylase = any of Homologues of flavonoid-3-hydroxylase (LOC_OS10G16974.1), Homologues of flavonoid-3-hydroxylase (LOC_OS10G17260.1)
  Homologues of flavonoid-3-hydroxylase (LOC_OS10G16974.1) = any of AVESA.00001b.r3.6Cg0000503, AVESA.00001b.r3.7Dg0002285, AVESA.00001b.r3.2Ag0002680
  Homologues of flavonoid-3-hydroxylase (LOC_OS10G17260.1) = any of AVESA.00001b.r3.1Ag0003737, AVESA.00001b.r3.1Dg0000001, AVESA.00001b.r3.1Ag0002242

Step 2. eriodictyol+O2+alpha-ketoglutarate->dihydroquercetin+CO2+succinate
Equation: eriodictyol + O2 + 2OG => dihydroquercetin + CO2 + SUCCA
Takes place in: cytosol
Enzyme or catalyst: Homologues of Flavanone-3-hydroxylase, putative (LOC_Os04g56700.1), flavanone 3-dioxygenase activity (EC 1.14.11.9)
Where:
  2OG = 2-oxoglutarate(2-)
  SUCCA = succinate(2-)
  Homologues of Flavanone-3-hydroxylase, putative (LOC_Os04g56700.1) = any of AVESA.00001b.r3.2Ag0002318, AVESA.00001b.r3.2Cg0003025, AVESA.00001b.r3.2Dg0002240

Members (9): AVESA.00001b.r3.1Ag0002242, AVESA.00001b.r3.1Ag0003737, AVESA.00001b.r3.1Dg0000001, AVESA.00001b.r3.2Ag0002318, AVESA.00001b.r3.2Ag0002680, AVESA.00001b.r3.2Cg0003025, AVESA.00001b.r3.2Dg0002240, AVESA.00001b.r3.6Cg0000503, AVESA.00001b.r3.7Dg0002285

These steps make up the pathway: Leucopelargonidin and leucocyanidin biosynthesis
Plant Reactome R-ASA-1119415

Parent pathway: Secondary metabolism